Cobalamine/B12 biosynthesis in Staphylococcus haemolyticus JCSC1435

Genome GCF_000009865.1 (Bacilli); 2 of 24 orthologous groups present.

- CysG, Uroporphyrinogen-III C-methyltransferase (COG0007; EC 2.1.1.107): SH_RS01930 (WP_011274742.1, 254 aa), SH_RS03030 (WP_011274978.1, 314 aa)
  uroporphyrinogen III + 2 S-adenosyl-L-methionine = precorrin-2 + 2 S-adenosyl-L-homocysteine + H(+)
- SirB, Sirohydrochlorin ferrochelatase (COG2138; EC 4.99.1.3): SH_RS03015 (WP_029376619.1, 238 aa)
  (1) Co-sirohydrochlorin + 2 H(+) = sirohydrochlorin + Co(2+). (2) Co-precorrin-2 + 3 H(+) = precorrin-2 + Co(2+)
Not found in this genome: CobF (COG2243), CobJ (COG1010), CobM (COG2875), CobK (COG2099), CobL (COG2241), CobL (COG2242), CobH (COG2082), CobB (COG1797), CobN (COG1429), CobT2 (COG4547), BtuR (COG2109), PduO (COG2096), CobQ (COG1492), CbiB (COG1270), CobY (COG2266), CobU (COG2087), CobS (COG0368), CbiK (COG4822), CbiG (COG2073), CbiD (COG1903), CobT (COG2038), CbiZ (COG1865)
